Pathway: One carbon pool by folate - Sus scrofa (pig)
KEGG pathway ssc00670
Organism: Sus scrofa (pig) (Eukaryotes > Animals > Mammals > Artiodactyla)
Derived from the reference map by orthology, which does not show that the pathway is active here.
Class: Metabolism > Metabolism of cofactors and vitamins

## C1-unit interconversion, eukaryotes (module M00141, complete in this genome)
(1) Tetrahydrofolate <=> 5,10-Methylenetetrahydrofolate. 5,10-Methylenetetrahydrofolate + Glycine + H2O <=> Tetrahydrofolate + L-Serine (R00945, EC 2.1.2.1). Catalysed by glycine hydroxymethyltransferase: SHMT2 (100626911), SHMT1 (397181).
(2) 5,10-Methylenetetrahydrofolate <=> 5,10-Methenyltetrahydrofolate. 5,10-Methylenetetrahydrofolate + NADP+ <=> 5,10-Methenyltetrahydrofolate + NADPH (R01220, EC 1.5.1.5). Catalysed by methylenetetrahydrofolate dehydrogenase (NADP+) / methenyltetrahydrofolate cyclohydrolase / formyltetrahydrofolate synthetase: MTHFD1 (414382). Alternatively: 5,10-Methylenetetrahydrofolate + NAD+ <=> 5,10-Methenyltetrahydrofolate + NADH (R01218, EC 1.5.1.15). Catalysed by methylenetetrahydrofolate dehydrogenase(NAD+) / 5,10-methenyltetrahydrofolate cyclohydrolase: MTHFD2L (100525706), MTHFD2 (100737806).
(3) 5,10-Methenyltetrahydrofolate <=> 10-Formyltetrahydrofolate. 5,10-Methenyltetrahydrofolate + H2O <=> 10-Formyltetrahydrofolate + H+ (R01655, EC 3.5.4.9). Catalysed by methylenetetrahydrofolate dehydrogenase (NADP+) / methenyltetrahydrofolate cyclohydrolase / formyltetrahydrofolate synthetase: MTHFD1; methylenetetrahydrofolate dehydrogenase(NAD+) / 5,10-methenyltetrahydrofolate cyclohydrolase: MTHFD2L, MTHFD2.
(4) 10-Formyltetrahydrofolate <=> Tetrahydrofolate. Tetrahydrofolate + Formate + ATP <=> ADP + Orthophosphate + 10-Formyltetrahydrofolate (R00943, EC 6.3.4.3). Catalysed by methylenetetrahydrofolate dehydrogenase (NADP+) / methenyltetrahydrofolate cyclohydrolase / formyltetrahydrofolate synthetase: MTHFD1; monofunctional C1-tetrahydrofolate synthase, mitochondrial: MTHFD1L (100154722).

## Methionine degradation (module M00035, complete in this genome)
(1) L-Methionine => S-Adenosyl-L-methionine. Orthophosphate + Diphosphate + S-Adenosyl-L-methionine <=> ATP + L-Methionine + H2O (R00177, EC 2.5.1.6). Catalysed by S-adenosylmethionine synthetase: MAT1A (100156922), MAT2B (100217381), MAT2A (100312974).
(2) S-Adenosyl-L-methionine => S-Adenosyl-L-homocysteine. S-Adenosyl-L-methionine + DNA cytosine <=> S-Adenosyl-L-homocysteine + 5-Methylcytosine in DNA (R04858, EC 2.1.1.37). Catalysed by DNA (cytosine-5)-methyltransferase 1: DNMT1 (606746); DNA (cytosine-5)-methyltransferase 3: DNMT3A (100037301).
(3) S-Adenosyl-L-homocysteine => L-Homocysteine. S-Adenosyl-L-homocysteine + H2O <=> Adenosine + L-Homocysteine (R00192, EC 3.13.2.1). Catalysed by adenosylhomocysteinase: AHCYL1 (100512899), AHCYL2 (100514931), AHCY (497050).
(4) L-Serine + L-Homocysteine => L-Cystathionine. L-Serine + L-Homocysteine <=> L-Cystathionine + H2O (R01290, EC 4.2.1.22). Catalysed by cystathionine beta-synthase: CBS (110256498).

## Betaine biosynthesis, choline => betaine (module M00555, complete in this genome)
(1) Choline => Betaine aldehyde. Choline + Acceptor <=> Betaine aldehyde + Reduced acceptor (R01025, EC 1.1.99.1). Catalysed by choline dehydrogenase: CHDH (100151982).
(2) Betaine aldehyde => Betaine. Betaine aldehyde + NAD+ + H2O <=> Betaine + NADH + 2 H+ (R02565, EC 1.2.1.8). Catalysed by aldehyde dehydrogenase family 7 member A1: ALDH7A1 (106504110). Alternatively: Betaine aldehyde + NADP+ + H2O <=> Betaine + NADPH + 2 H+ (R02566, EC 1.2.1.8). Catalysed by aldehyde dehydrogenase family 7 member A1: ALDH7A1.

## Betaine metabolism, animals, betaine => glycine (module M00974, complete in this genome)
(1) Betaine => N,N-Dimethylglycine. Betaine + L-Homocysteine <=> N,N-Dimethylglycine + L-Methionine (R02821, EC 2.1.1.5). Catalysed by betaine-homocysteine S-methyltransferase: BHMT (397371).
(2) N,N-Dimethylglycine => Sarcosine. N,N-Dimethylglycine + Tetrahydrofolate + Electron-transferring flavoprotein <=> Sarcosine + 5,10-Methylenetetrahydrofolate + Reduced electron-transferring flavoprotein (R01565, EC 1.5.8.4). Catalysed by dimethylglycine dehydrogenase: DMGDH (100525563).
(3) Sarcosine => Glycine. Sarcosine + Tetrahydrofolate + Electron-transferring flavoprotein <=> Glycine + 5,10-Methylenetetrahydrofolate + Reduced electron-transferring flavoprotein (R00611, EC 1.5.8.3). Catalysed by sarcosine dehydrogenase: SARDH (100154338).

## Further reactions
* L-Cystathionine => L-Cysteine. L-Cystathionine + H2O <=> L-Cysteine + Ammonia + 2-Oxobutanoate (R01001, EC 4.4.1.1). Catalysed by cystathionine gamma-lyase: CTH (733654).
* 5-Methyltetrahydrofolate <=> Tetrahydrofolate. 5-Methyltetrahydrofolate + L-Homocysteine <=> Tetrahydrofolate + L-Methionine (R00946, EC 2.1.1.13). Catalysed by 5-methyltetrahydrofolate--homocysteine methyltransferase: MTR (397300).
* Tetrahydrofolate <=> 5,10-Methylenetetrahydrofolate. [Protein]-S8-aminomethyldihydrolipoyllysine + Tetrahydrofolate <=> Dihydrolipoylprotein + 5,10-Methylenetetrahydrofolate + Ammonia (R04125, EC 2.1.2.10). Catalysed by glycine cleavage system T protein (aminomethyltransferase): AMT (396679).
* 5,10-Methylenetetrahydrofolate => 5-Methyltetrahydrofolate. 5-Methyltetrahydrofolate + NADP+ <=> 5,10-Methylenetetrahydrofolate + NADPH + H+ (R01224, EC 1.5.1.53). Catalysed by methylenetetrahydrofolate reductase (NADPH): MTHFR (397180).
* 5,10-Methylenetetrahydrofolate <=> Dihydrofolate. dUMP + 5,10-Methylenetetrahydrofolate <=> Dihydrofolate + dTMP (R02101, EC 2.1.1.45). Catalysed by thymidylate synthase: TYMS (100627209).
* Dihydrofolate <=> Tetrahydrofolate. Tetrahydrofolate + NAD+ <=> Dihydrofolate + NADH + H+ (R00936, EC 1.5.1.3). Catalysed by dihydrofolate reductase: DHFR (100525912).
* Dihydrofolate <=> Tetrahydrofolate. Tetrahydrofolate + NADP+ <=> Dihydrofolate + NADPH + H+ (R00939, EC 1.5.1.3). Catalysed by dihydrofolate reductase: DHFR.
* 5,10-Methenyltetrahydrofolate => Folinic acid. Folinic acid <=> 5,10-Methenyltetrahydrofolate + H2O (R02300, EC 2.1.2.10). Catalysed by glycine cleavage system T protein (aminomethyltransferase): AMT.
* Folinic acid => 5,10-Methenyltetrahydrofolate. ATP + Folinic acid + H+ <=> ADP + Orthophosphate + 5,10-Methenyltetrahydrofolate (R02301, EC 6.3.3.2). Catalysed by 5-formyltetrahydrofolate cyclo-ligase: MTHFS (102167410).
* 5,10-Methenyltetrahydrofolate <=> 5-Formiminotetrahydrofolate. 5-Formiminotetrahydrofolate + H+ <=> 5,10-Methenyltetrahydrofolate + Ammonia (R02302, EC 4.3.1.4). Catalysed by glutamate formiminotransferase / formiminotetrahydrofolate cyclodeaminase: FTCD (397517).
* 5-Formiminotetrahydrofolate <=> Tetrahydrofolate. 5-Formiminotetrahydrofolate + L-Glutamate <=> Tetrahydrofolate + N-Formimino-L-glutamate (R02287, EC 2.1.2.5). Catalysed by glutamate formiminotransferase / formiminotetrahydrofolate cyclodeaminase: FTCD.
* 5,10-Methenyltetrahydrofolate => Tetrahydrofolate. 5'-Phosphoribosylglycinamide + 5,10-Methenyltetrahydrofolate + H2O <=> 5'-Phosphoribosyl-N-formylglycinamide + Tetrahydrofolate (R04326, EC 2.1.2.2). Catalysed by phosphoribosylamine--glycine ligase / phosphoribosylglycinamide formyltransferase / phosphoribosylformylglycinamidine cyclo-ligase: GART (100620652).
* Folinic acid => Tetrahydrofolate. Folinic acid + L-Glutamate <=> Tetrahydrofolate + N-Formyl-L-glutamate (R03189, EC 2.1.2.5). Catalysed by glutamate formiminotransferase / formiminotetrahydrofolate cyclodeaminase: FTCD.
* 10-Formyltetrahydrofolate => Tetrahydrofolate. 10-Formyltetrahydrofolate + NADP+ + H2O <=> Tetrahydrofolate + CO2 + NADPH + H+ (R00941, EC 1.5.1.6). Catalysed by formyltetrahydrofolate dehydrogenase: ALDH1L2 (100151976), ALDH1L1 (100622210).
* 10-Formyltetrahydrofolate <=> Tetrahydrofolate. 10-Formyltetrahydrofolate + 5'-Phosphoribosylglycinamide <=> Tetrahydrofolate + 5'-Phosphoribosyl-N-formylglycinamide (R04325, EC 2.1.2.2). Catalysed by phosphoribosylamine--glycine ligase / phosphoribosylglycinamide formyltransferase / phosphoribosylformylglycinamidine cyclo-ligase: GART.
* 10-Formyltetrahydrofolate <=> Tetrahydrofolate. 10-Formyltetrahydrofolate + 1-(5'-Phosphoribosyl)-5-amino-4-imidazolecarboxamide <=> Tetrahydrofolate + 1-(5'-Phosphoribosyl)-5-formamido-4-imidazolecarboxamide (R04560, EC 2.1.2.3). Catalysed by phosphoribosylaminoimidazolecarboxamide formyltransferase / IMP cyclohydrolase: ATIC (100170854).
* Glycine + S-Adenosyl-L-methionine => Sarcosine + S-Adenosyl-L-homocysteine. S-Adenosyl-L-methionine + Glycine <=> S-Adenosyl-L-homocysteine + Sarcosine (R00367, EC 2.1.1.20). Catalysed by glycine N-methyltransferase: GNMT (397444).
* L-Homocysteine => L-Methionine. S-Methyl-L-methionine + L-Homocysteine <=> 2 L-Methionine (R11063, EC 2.1.1.10). Catalysed by homocysteine S-methyltransferase: BHMT2 (100523776).
* Folate => Tetrahydrofolate. Tetrahydrofolate + 2 NAD+ <=> Folate + 2 NADH + 2 H+ (R00937, EC 1.5.1.3). Catalysed by dihydrofolate reductase: DHFR.
* Folate => Tetrahydrofolate. Tetrahydrofolate + 2 NADP+ <=> Folate + 2 NADPH + 2 H+ (R00940, EC 1.5.1.3). Catalysed by dihydrofolate reductase: DHFR.
* Folate <=> Dihydrofolate. Dihydrofolate + NAD+ <=> Folate + NADH + H+ (R02235, EC 1.5.1.3). Catalysed by dihydrofolate reductase: DHFR.
* Folate <=> Dihydrofolate. Dihydrofolate + NADP+ <=> Folate + NADPH + H+ (R02236, EC 1.5.1.3). Catalysed by dihydrofolate reductase: DHFR.

## Other genes on the map
* GLDC (100155425): glycine dehydrogenase (decarboxylating), mitochondrial [K00281; EC 1.4.4.2]
* DLD (397129): dihydrolipoyl dehydrogenase, mitochondrial precursor [K00382; EC 1.8.1.4]
* 106505596: glycine cleavage system H protein [K02437]
* GCSH (110261260): glycine cleavage system H protein, mitochondrial [K02437]

## Modules complete in this genome
* Methionine degradation (M00035)
* C1-unit interconversion, eukaryotes (M00141)
* Cysteine biosynthesis, homocysteine + serine => cysteine (M00338)
* Betaine biosynthesis, choline => betaine (M00555)
* Glycine cleavage system (M00621)
* Betaine metabolism, animals, betaine => glycine (M00974)
